Organism: Sus scrofa

Inferred computationally, by protein orthology, from the curated human pathway; names of forms and residue numbers follow that pathway's proteins.

Steps in order:

Reaction 1: EPHAs bind EFNAs
EPHAs + EFNAs -> EPHAs:EFNAs
Location: plasma membrane
Where:
  EPHAs = any of EPHA10, EPHA2, EPHA3, EPHA4, EPHA5, EPHA6, EPHA7, EPHA1
  EFNAs = any of EFNA1, EFNA2, EFNA3, EFNA4, EFNA5
  EPHAs:EFNAs = complex of EPHAs, EFNAs
Evidence (PubMed): 17928214, 19525919, 11780069, 12495863
Leads to: step 3

Reaction 2: EPHBs bind EFNBs
EFNBs + EPHBs -> EPHBs:EFNBs
Location: plasma membrane
Where:
  EFNBs = any of EFNB1, EFNB2, EFNB3
  EPHBs = any of EPHB1, EPHB2, EPHB3, EPHB4, EPHB6
  EPHBs:EFNBs = complex of EFNBs, EPHBs
Evidence (PubMed): 17928214, 11780069, 12495863
Leads to: step 3

Reaction 3: EPH:EFN dimers tetramerise
2 EPHAs:EFNAs,EPHBs:EFNBs -> EPH-EFN dimers
Location: plasma membrane
Where:
  EPHAs:EFNAs,EPHBs:EFNBs = any of EPHAs:EFNAs, EPHBs:EFNBs
  EPH-EFN dimers = any of EPHA:EFNA dimers, EPHB:EFNB dimers
  EPHA:EFNA dimers = complex of 2 EPHAs:EFNAs
  EPHB:EFNB dimers = complex of 2 EPHBs:EFNBs
Evidence (PubMed): 11780069, 12495863
Leads to: step 4

Reaction 4: EPH:EFN tetramers oligomerise
EPH-EFN dimers + 3 EPHAs:EFNAs,EPHBs:EFNBs -> EPH-ephrin oligomers
Location: plasma membrane
Where:
  EPH-ephrin oligomers = any of EPHA:EFNA oligomers, EPHB:EFNB oligomers
Evidence (PubMed): 7973638, 17322526, 9499402
Leads to: step 5

Reaction 5: EPH receptors autophosphorylate
EPH-ephrin oligomers [plasma membrane] + 2 ATP [cytosol] -> 2 ADP [cytosol] + p-EPH:ephrin oligomers [plasma membrane]
Enzyme or catalyst: EPH-ephrin oligomers [plasma membrane], protein tyrosine kinase activity (EC 2.7.10.2)
Where:
  p-EPH:ephrin oligomers = any of p-EPHA:EFNA oligomers, p-EPHB:EFNB oligomers
Evidence (PubMed): 9233798, 10848605, 8622893
Leads on, in another pathway, to: p-EPHB phosphorylates SDC2

Genes (sub-pathways included) (62): ACTB, ACTR2, ACTR3, APH1A, APH1B, ARHGEF28, ARHGEF7, ARPC1A, ARPC1B, ARPC2, ARPC3, ARPC5, CDC42, EFNA1, EFNA2, EFNA3, EFNA4, EFNA5, EFNB1, EFNB2, EFNB3, EPHA1, EPHA10, EPHA2, EPHA3, EPHA4, EPHA5, EPHA6, EPHA7, EPHB1, EPHB2, EPHB3, EPHB4, EPHB6, FYN, GIT1, GRIN1, GRIN2B, HRAS, ITSN1, LYN, MMP2, MMP9, NCK2, NCSTN, NGEF, PAK1, PAK2, PSEN1, PSEN2, PSENEN, RAC1, RASA1, RHOA, ROCK1, SDC2, SDCBP, SRC, TIAM1, VAV2, WASL, YES1

Pathway: EPH-Ephrin signaling
Reactome R-SSC-2682334; GO: ephrin receptor signaling pathway (GO:0048013)

Part of: Axon guidance
Child pathways:
- EPHA-mediated growth cone collapse
- Ephrin signaling
- EPH-ephrin mediated repulsion of cells
- EPHB-mediated forward signaling

Evidence (PubMed): 11136979, 14699416, 18281458, 17143272, 15223333, 12496762, 22120527, 17299456